A KEGG organism pathway
Organism: Monopterus albus (swamp eel) (Eukaryotes > Animals > Fishes > other Teleostei)
Derived from the reference map by orthology, which does not show that the pathway is active here.

Reaction sequence 1
(1) Acyl-CoA + Acetyl-CoA => 3-Oxoacyl-CoA. Acyl-CoA + Acetyl-CoA <=> CoA + 3-Oxoacyl-CoA (R00391, EC 2.3.1.16). Catalysed by acetyl-CoA acyltransferase 2: acaa2 (109956563); acetyl-CoA acyltransferase: hadhb (109962386).
(2) 3-Oxoacyl-CoA <=> (3S)-3-Hydroxyacyl-CoA. (3S)-3-Hydroxyacyl-CoA + NAD+ <=> 3-Oxoacyl-CoA + NADH + H+ (R01778, EC 1.1.1.211, 1.1.1.35). Catalysed by 3-hydroxyacyl-CoA dehydrogenase: hadh (109955489); enoyl-CoA hydratase / long-chain 3-hydroxyacyl-CoA dehydrogenase: hadhab (109964597).
(3) (3S)-3-Hydroxyacyl-CoA <=> trans-2,3-Dehydroacyl-CoA. (3S)-3-Hydroxyacyl-CoA <=> trans-2,3-Dehydroacyl-CoA + H2O (R02685, EC 4.2.1.17). Catalysed by enoyl-CoA hydratase: echs1 (109961037); enoyl-CoA hydratase / long-chain 3-hydroxyacyl-CoA dehydrogenase: hadhab.
(4) trans-2,3-Dehydroacyl-CoA => Acyl-CoA. Acyl-CoA + NADP+ <=> trans-2,3-Dehydroacyl-CoA + NADPH + H+ (R07162, EC 1.3.1.38). Catalysed by mitochondrial enoyl-[acyl-carrier protein] reductase / trans-2-enoyl-CoA reductase: mecr (109954672).
(5) From the substrate of step 1: Butanoyl-CoA + Acetyl-CoA => 3-Oxohexanoyl-CoA. Acetyl-CoA + Butanoyl-CoA <=> CoA + 3-Oxohexanoyl-CoA (R01177, EC 2.3.1.16). Catalysed by acetyl-CoA acyltransferase 2: acaa2; acetyl-CoA acyltransferase: hadhb.
(6) 3-Oxohexanoyl-CoA <=> (S)-Hydroxyhexanoyl-CoA. (S)-Hydroxyhexanoyl-CoA + NAD+ <=> 3-Oxohexanoyl-CoA + NADH + H+ (R04748, EC 1.1.1.211, 1.1.1.35). Catalysed by 3-hydroxyacyl-CoA dehydrogenase: hadh; enoyl-CoA hydratase / long-chain 3-hydroxyacyl-CoA dehydrogenase: hadhab.
(7) (S)-Hydroxyhexanoyl-CoA <=> trans-Hex-2-enoyl-CoA. (S)-Hydroxyhexanoyl-CoA <=> trans-Hex-2-enoyl-CoA + H2O (R04749, EC 4.2.1.17). Catalysed by enoyl-CoA hydratase: echs1; enoyl-CoA hydratase / long-chain 3-hydroxyacyl-CoA dehydrogenase: hadhab.
(8) trans-Hex-2-enoyl-CoA => Hexanoyl-CoA. trans-Hex-2-enoyl-CoA + NADPH + H+ <=> Hexanoyl-CoA + NADP+ (R06985, EC 1.3.1.38). Catalysed by mitochondrial enoyl-[acyl-carrier protein] reductase / trans-2-enoyl-CoA reductase: mecr.
(9) Hexanoyl-CoA + Acetyl-CoA => 3-Oxooctanoyl-CoA. Hexanoyl-CoA + Acetyl-CoA <=> CoA + 3-Oxooctanoyl-CoA (R04747, EC 2.3.1.16). Catalysed by acetyl-CoA acyltransferase 2: acaa2; acetyl-CoA acyltransferase: hadhb.
(10) 3-Oxooctanoyl-CoA <=> (S)-3-Hydroxyoctanoyl-CoA. (S)-3-Hydroxyoctanoyl-CoA + NAD+ <=> 3-Oxooctanoyl-CoA + NADH + H+ (R04745, EC 1.1.1.211, 1.1.1.35). Catalysed by 3-hydroxyacyl-CoA dehydrogenase: hadh; enoyl-CoA hydratase / long-chain 3-hydroxyacyl-CoA dehydrogenase: hadhab.
(11) (S)-3-Hydroxyoctanoyl-CoA <=> trans-Oct-2-enoyl-CoA. (S)-3-Hydroxyoctanoyl-CoA <=> trans-Oct-2-enoyl-CoA + H2O (R04746, EC 4.2.1.17). Catalysed by enoyl-CoA hydratase: echs1; enoyl-CoA hydratase / long-chain 3-hydroxyacyl-CoA dehydrogenase: hadhab.
(12) trans-Oct-2-enoyl-CoA => Octanoyl-CoA. Octanoyl-CoA + NADP+ <=> trans-Oct-2-enoyl-CoA + NADPH + H+ (R03776, EC 1.3.1.38). Catalysed by mitochondrial enoyl-[acyl-carrier protein] reductase / trans-2-enoyl-CoA reductase: mecr.
(13) Octanoyl-CoA + Acetyl-CoA => 3-Oxodecanoyl-CoA. Octanoyl-CoA + Acetyl-CoA <=> CoA + 3-Oxodecanoyl-CoA (R03778, EC 2.3.1.16). Catalysed by acetyl-CoA acyltransferase 2: acaa2; acetyl-CoA acyltransferase: hadhb.
(14) 3-Oxodecanoyl-CoA <=> (S)-Hydroxydecanoyl-CoA. (S)-Hydroxydecanoyl-CoA + NAD+ <=> 3-Oxodecanoyl-CoA + NADH + H+ (R04743, EC 1.1.1.211, 1.1.1.35). Catalysed by 3-hydroxyacyl-CoA dehydrogenase: hadh; enoyl-CoA hydratase / long-chain 3-hydroxyacyl-CoA dehydrogenase: hadhab.
(15) (S)-Hydroxydecanoyl-CoA <=> trans-Dec-2-enoyl-CoA. (S)-Hydroxydecanoyl-CoA <=> trans-Dec-2-enoyl-CoA + H2O (R04744, EC 4.2.1.17). Catalysed by enoyl-CoA hydratase: echs1; enoyl-CoA hydratase / long-chain 3-hydroxyacyl-CoA dehydrogenase: hadhab.
(16) trans-Dec-2-enoyl-CoA => Decanoyl-CoA. Decanoyl-CoA + NADP+ <=> trans-Dec-2-enoyl-CoA + NADPH + H+ (R04753, EC 1.3.1.38). Catalysed by mitochondrial enoyl-[acyl-carrier protein] reductase / trans-2-enoyl-CoA reductase: mecr.
(17) Decanoyl-CoA + Acetyl-CoA => 3-Oxododecanoyl-CoA. Decanoyl-CoA + Acetyl-CoA <=> CoA + 3-Oxododecanoyl-CoA (R04742, EC 2.3.1.16). Catalysed by acetyl-CoA acyltransferase 2: acaa2; acetyl-CoA acyltransferase: hadhb.
(18) 3-Oxododecanoyl-CoA <=> (S)-3-Hydroxydodecanoyl-CoA. (S)-3-Hydroxydodecanoyl-CoA + NAD+ <=> 3-Oxododecanoyl-CoA + NADH + H+ (R04741, EC 1.1.1.211, 1.1.1.35). Catalysed by 3-hydroxyacyl-CoA dehydrogenase: hadh; enoyl-CoA hydratase / long-chain 3-hydroxyacyl-CoA dehydrogenase: hadhab.
(19) (S)-3-Hydroxydodecanoyl-CoA <=> 2-trans-Dodecenoyl-CoA. (S)-3-Hydroxydodecanoyl-CoA <=> 2-trans-Dodecenoyl-CoA + H2O (R04170, EC 4.2.1.17). Catalysed by enoyl-CoA hydratase: echs1; enoyl-CoA hydratase / long-chain 3-hydroxyacyl-CoA dehydrogenase: hadhab.
(20) 2-trans-Dodecenoyl-CoA => Lauroyl-CoA. Lauroyl-CoA + NADP+ <=> 2-trans-Dodecenoyl-CoA + NADPH + H+ (R03856, EC 1.3.1.38). Catalysed by mitochondrial enoyl-[acyl-carrier protein] reductase / trans-2-enoyl-CoA reductase: mecr.
(21) Lauroyl-CoA + Acetyl-CoA => 3-Oxotetradecanoyl-CoA. Lauroyl-CoA + Acetyl-CoA <=> CoA + 3-Oxotetradecanoyl-CoA (R03858, EC 2.3.1.16). Catalysed by acetyl-CoA acyltransferase 2: acaa2; acetyl-CoA acyltransferase: hadhb.
(22) 3-Oxotetradecanoyl-CoA <=> (S)-3-Hydroxytetradecanoyl-CoA. (S)-3-Hydroxytetradecanoyl-CoA + NAD+ <=> 3-Oxotetradecanoyl-CoA + NADH (R04739, EC 1.1.1.211, 1.1.1.35). Catalysed by 3-hydroxyacyl-CoA dehydrogenase: hadh; enoyl-CoA hydratase / long-chain 3-hydroxyacyl-CoA dehydrogenase: hadhab.
(23) (S)-3-Hydroxytetradecanoyl-CoA <=> trans-Tetradec-2-enoyl-CoA. (S)-3-Hydroxytetradecanoyl-CoA <=> trans-Tetradec-2-enoyl-CoA + H2O (R04740, EC 4.2.1.17). Catalysed by enoyl-CoA hydratase: echs1; enoyl-CoA hydratase / long-chain 3-hydroxyacyl-CoA dehydrogenase: hadhab.
(24) trans-Tetradec-2-enoyl-CoA => Tetradecanoyl-CoA. Tetradecanoyl-CoA + NADP+ <=> trans-Tetradec-2-enoyl-CoA + NADPH + H+ (R03989, EC 1.3.1.38). Catalysed by mitochondrial enoyl-[acyl-carrier protein] reductase / trans-2-enoyl-CoA reductase: mecr.
(25) Tetradecanoyl-CoA + Acetyl-CoA => 3-Oxopalmitoyl-CoA. Tetradecanoyl-CoA + Acetyl-CoA <=> CoA + 3-Oxopalmitoyl-CoA (R03991, EC 2.3.1.16). Catalysed by acetyl-CoA acyltransferase 2: acaa2; acetyl-CoA acyltransferase: hadhb.
(26) 3-Oxopalmitoyl-CoA <=> (S)-3-Hydroxyhexadecanoyl-CoA. (S)-3-Hydroxyhexadecanoyl-CoA + NAD+ <=> 3-Oxopalmitoyl-CoA + NADH + H+ (R04737, EC 1.1.1.211, 1.1.1.35). Catalysed by 3-hydroxyacyl-CoA dehydrogenase: hadh; enoyl-CoA hydratase / long-chain 3-hydroxyacyl-CoA dehydrogenase: hadhab.
(27) (S)-3-Hydroxyhexadecanoyl-CoA <=> trans-Hexadec-2-enoyl-CoA. (S)-3-Hydroxyhexadecanoyl-CoA <=> trans-Hexadec-2-enoyl-CoA + H2O (R04738, EC 4.2.1.17). Catalysed by enoyl-CoA hydratase: echs1; enoyl-CoA hydratase / long-chain 3-hydroxyacyl-CoA dehydrogenase: hadhab.
(28) trans-Hexadec-2-enoyl-CoA => Palmitoyl-CoA. Palmitoyl-CoA + NADP+ <=> trans-Hexadec-2-enoyl-CoA + NADPH + H+ (R01278, EC 1.3.1.38). Catalysed by mitochondrial enoyl-[acyl-carrier protein] reductase / trans-2-enoyl-CoA reductase: mecr.

Further reactions
- Palmitoyl-CoA => Hexadecanoic acid. Palmitoyl-CoA + H2O <=> CoA + Hexadecanoic acid (R01274, EC 3.1.2.2, 3.1.2.22). Catalysed by acyl-coenzyme A thioesterase 1/2/4: 109956405, 109956409, 109974484, 109974485, 109974498; palmitoyl-protein thioesterase: 109953191, ppt2b (109958711), ppt1 (109958719); acyl-coenzyme A thioesterase 7: acot7 (109971641).
- Malonyl-CoA + Very-long-chain acyl-CoA => Very-long-chain 3-oxoacyl-CoA. Very-long-chain acyl-CoA + Malonyl-CoA <=> Very-long-chain 3-oxoacyl-CoA + CO2 + CoA (R10825, EC 2.3.1.199). Catalysed by elongation of very long chain fatty acids protein 6: 109962779, elovl6 (109964301), 109972984; elongation of very long chain fatty acids protein 5: elovl5 (109961922); elongation of very long chain fatty acids protein 1: elovl1a (109957765), elovl1b (109964021); elongation of very long chain fatty acids protein 4: 109952214, elovl4a (109958170), elovl8b (109964009); elongation of very long chain fatty acids protein 7: elovl7a (109956680).
- Very-long-chain 3-oxoacyl-CoA => Very-long-chain (3R)-3-hydroxyacyl-CoA. Very-long-chain (3R)-3-hydroxyacyl-CoA + NADP+ <=> Very-long-chain 3-oxoacyl-CoA + NADPH + H+ (R10826, EC 1.1.1.330). Catalysed by 17beta-estradiol 17-dehydrogenase / very-long-chain 3-oxoacyl-CoA reductase: hsd20b2 (109959449), hsd17b12b (109965090), hsd17b12a (109973524).
- Very-long-chain (3R)-3-hydroxyacyl-CoA => Very-long-chain trans-2,3-dehydroacyl-CoA. Very-long-chain (3R)-3-hydroxyacyl-CoA <=> Very-long-chain trans-2,3-dehydroacyl-CoA + H2O (R10827, EC 4.2.1.134). Catalysed by very-long-chain (3R)-3-hydroxyacyl-CoA dehydratase: hacd1 (109951754), hacd4 (109957257), hacd3 (109971234), hacd2 (109974036), 109974792.
- Very-long-chain trans-2,3-dehydroacyl-CoA => Long-chain acyl-CoA. Very-long-chain acyl-CoA + NADP+ <=> Very-long-chain trans-2,3-dehydroacyl-CoA + NADPH + H+ (R10828, EC 1.3.1.93). Catalysed by very-long-chain enoyl-CoA reductase: tecrb (109952401), tecra (109966006).
- Long-chain acyl-CoA => Long-chain fatty acid. Long-chain acyl-CoA + H2O <=> Long-chain fatty acid + CoA (R09450, EC 3.1.2.2). Catalysed by acyl-coenzyme A thioesterase 1/2/4: 109956405, 109956409, 109974484, 109974485, 109974498; acyl-coenzyme A thioesterase THEM4: them4 (109964143); acyl-coenzyme A thioesterase 7: acot7; acyl-coenzyme A thioesterase MBLAC2: mblac2 (109956856).

This pathway is Fatty acid elongation - Monopterus albus (swamp eel).
KEGG pathway malb00062
Class: Metabolism > Lipid metabolism

Modules complete in this genome
- Fatty acid elongation in endoplasmic reticulum (M00415)
- Fatty acid elongation in mitochondria (M00085)
